A KEGG organism pathway
Organism: Caldilinea aerophila (Prokaryotes > Bacteria > Chloroflexota > Caldilinea)
Projected from a reference pathway through KEGG orthologs, so not all of it need apply to this organism.

Genes
* ddl (CLDAP_38050): D-alanine--D-alanine ligase [K01921; EC 6.3.2.4]
* alr (CLDAP_12500): alanine racemase [K01775; EC 5.1.1.1]
* murF (CLDAP_38140): UDP-N-acetylmuramoyl-tripeptide--D-alanyl-D-alanine ligase [K01929; EC 6.3.2.10]
* mraY (CLDAP_38130): phospho-N-acetylmuramoyl-pentapeptide-transferase [K01000; EC 2.7.8.13]
* murG (CLDAP_38100): UDP-N-acetylglucosamine--N-acetylmuramyl-(pentapeptide) pyrophosphoryl-undecaprenol N-acetylglucosamine transferase [K02563; EC 2.4.1.227]

This pathway is Vancomycin resistance - Caldilinea aerophila.
KEGG pathway cap01502
Class: Human Diseases > Drug resistance: antimicrobial

Vancomycin (VCM) is a glycopeptide antibiotic agent that inhibits the synthesis of peptidolgycan in the production of bacterial cell walls. It is active in most Gram-positive bacteria and acts by binding to the D-Ala-D-Ala C-terminus of pentapeptide, thus blocking the addition of subunits to the peptidoglycan backbone. The resistance to VCM was first described among enterococci in the late 1980s in Europe. Subsequently, vancomycin-resistant enteococci (VRE) have been observed in many countries. The genes encoding resistance are carried on plasmids that can tranfer themselves from cell to cell and on tranponsons that can jump from plamids to the chromosome. Up to now, at least six resistance operon types are characterized, namely VanA, VanB, VanC, VanD, VanE and VanG. The VanA and VanB operons are detected on plasmids or in the chromosome, whereas the rest are found in the chromosome. In addition, Streptomyces, which is non-pathogenic, non-glycopeptide-producing actinomycete, also shows high-level resistance to VCM. In Streptomyces, novel genes (vanK and vanJ) are characterized with no counterparts found in the resistance clusters of pathogenic bacteria. The expression of vancomycin resistance pathway is induced by the VanS-VanR two component system, and D-Ala-D-Lac or D-Ala-D-Ser dipsipeptides are formed in place of D-Ala-D-Ala dipeptide. Thus, VCM cannot bind to pentadepsipeptide[D-Lac] or pentadepsipeptide[D-Ser]. The D-Ala-D-Lac variation shows high levels of resistance to VCM, especially in VanA type, wheras the D-Ala-D-Ser variation shows low levels of resistance. The modified pepidoglycan can interact with cross-linking enzymes (PBPs), thus cell wall is successfully formed.
